Pathway: prolidase deficiency pathway
Species: Canis lupus familiaris
Database: Rat Genome Database Pathway Ontology annotations
Description: A rare autosomal recessive disorder resulting from alterations in collagen metabolism and due to defects in the prolidase PEPD gene. The condition is manifested in skin ulcers and mental retardation.
Identifier: PW:0002181
Parent terms: is a inborn error of amino acid metabolism pathway; is a genetic skin disease pathway
Evidence codes: ISO sequence orthology

Genes annotated directly: ISO from SMPDB (20):
- GOT1 (glutamic-oxaloacetic transaminase 1)
- RARS2 (arginyl-tRNA synthetase 2, mitochondrial)
- EPRS1 (glutamyl-prolyl-tRNA synthetase 1)
- OTC (ornithine transcarbamylase)
- NOS1 (nitric oxide synthase 1)
- PYCR2 (pyrroline-5-carboxylate reductase 2)
- CPS1 (carbamoyl-phosphate synthase 1)
- LOC477562 (proline dehydrogenase 1, mitochondrial)
- P4HA3 (prolyl 4-hydroxylase subunit alpha 3)
- ALDH4A1 (aldehyde dehydrogenase 4 family member A1)
- ARG1 (arginase 1)
- OAT (ornithine aminotransferase)
- DAO (D-amino acid oxidase)
- GAMT (guanidinoacetate N-methyltransferase)
- ASL (argininosuccinate lyase)
- ASS1 (argininosuccinate synthase 1)
- SLC25A15 (solute carrier family 25 member 15)
- GATM (glycine amidinotransferase)
- LOC100855552 (creatine kinase B-type)
- GLUD1 (glutamate dehydrogenase 1)
